Pathway: Polyketide sugar unit biosynthesis - Pseudomonas graminis
KEGG pathway pgg00523
Organism: Pseudomonas graminis (Prokaryotes > Bacteria > other Gammaproteobacteria > Pseudomonas)
Projected from a reference pathway through KEGG orthologs, so not all of it need apply to this organism.
Class: Metabolism > Metabolism of terpenoids and polyketides

dTDP-L-Rha biosynthesis, Glc-1P => dTDP-L-Rha (module M00793, complete in this genome)
Step 1: D-Glucose 1-phosphate => dTDP-glucose. dTTP + D-Glucose 1-phosphate <=> Diphosphate + dTDP-glucose (R02328, EC 2.7.7.24). Catalysed by glucose-1-phosphate thymidylyltransferase: FX982_00891, FX982_01753.
Step 2: dTDP-glucose => dTDP-4-oxo-6-deoxy-D-glucose. dTDP-glucose <=> dTDP-4-oxo-6-deoxy-D-glucose + H2O (R06513, EC 4.2.1.46). Catalysed by dTDP-glucose 4,6-dehydratase: FX982_00893, FX982_01754.
Step 3: dTDP-4-oxo-6-deoxy-D-glucose <=> dTDP-4-dehydro-beta-L-rhamnose (R06514, EC 5.1.3.13). Catalysed by dTDP-4-dehydrorhamnose 3,5-epimerase: FX982_00878, FX982_01752.
Step 4: dTDP-4-dehydro-beta-L-rhamnose => dTDP-L-rhamnose. dTDP-L-rhamnose + NADP+ <=> dTDP-4-dehydro-beta-L-rhamnose + NADPH + H+ (R02777, EC 1.1.1.133). Catalysed by dTDP-4-dehydrorhamnose reductase: FX982_00892, FX982_01007, FX982_01751.

Modules complete in this genome
dTDP-L-Rha biosynthesis, Glc-1P => dTDP-L-Rha (M00793)
